EMBL GEMs Bifidobacterium subtile LMG 11597: genome-scale metabolic model of Bifidobacterium subtile LMG 11597
Built automatically with CarveMe from the RefSeq genome (Machado et al. 2018, PMID 30192979).

The model has 1139 reactions, 861 metabolites and 534 genes. Metabolites by compartment: cytosol 614, periplasm 125, extracellular space 122.
The model file names no subsystems; reactions are grouped by the subsystem or pathway that their identifiers have in BiGG, VMH, KEGG or MetaCyc, so a group may be only a fragment of its pathway.

Subsystems (reactions, genes):
- Exchange and demand reactions: 121, 0
- Transport, Inner Membrane: 106, 57
- Glycerophospholipid metabolism: 88, 10
- Transport: 79, 75
- Cell Envelope Biosynthesis: 68, 32
- Nucleotide Salvage Pathway: 66, 37
- Alternate Carbon Metabolism: 65, 49
- Cofactor and Prosthetic Group Biosynthesis: 56, 44
- Transport, Outer Membrane Porin: 42, 1
- Inorganic Ion Transport and Metabolism: 27, 12
- Methionine Metabolism: 24, 14
- Transport, extracellular: 23, 17
- Arginine and proline metabolism: 22, 20
- Purine and Pyrimidine Biosynthesis: 20, 24
- Tyrosine, Tryptophan, and Phenylalanine Metabolism: 20, 19
- Glycolysis / Gluconeogenesis: 18, 24
- Histidine metabolism: 17, 15
- Valine, leucine, and isoleucine metabolism: 15, 10
- Reactions with no subsystem: 15, 13
- Threonine and Lysine Metabolism: 12, 14
- Oxidative Phosphorylation: 11, 10
- Membrane Lipid Metabolism: 10, 2
- Folate Metabolism: 10, 5
- Carbohydrates and related molecules: 9, 5
- Pyruvate metabolism: 9, 11
- Glycine and Serine Metabolism: 9, 12
- 4 hydroxyphenylacetate catabolism: 8, 3
- Citric Acid Cycle: 8, 7
- Cysteine Metabolism: 8, 9
- Pentose phosphate pathway: 8, 8
- Alanine and Aspartate Metabolism: 6, 8
- Lysine metabolism: 6, 3
- Sterol Biosynthesis: 6, 2
- Phosphate and sulfur: 6, 2
- Nitrogen metabolism: 4, 3
- Polyprenyl Metabolism: 4, 1
- Galactose metabolism: 4, 2
- Xylan Metabolism: 4, 2
- Butanoate metabolism: 3, 2
- Nucleotide Metabolism: 3, 3
- Methylglyoxal Metabolism: 3, 5
- Starch and sucrose metabolism: 3, 5
- Membrane bioenergetics: 3, 4
- Glutamate metabolism: 3, 4
- Amino acids and related molecules: 3, 2
- Anaplerotic Reactions: 3, 3
- Aromatic Acid Breakdown: 2, 3
- Tyrosine metabolism: 2, 1
- Thiamine metabolism: 2, 2
- Glycerolipid metabolism: 2, 4
- Other Amino Acid Metabolism: 2, 2
- ATP-driven transport: 2, 3
- Transport, Outer Membrane: 2, 1
- Aromatic Compound degradation: 2, 0
- Glycerolipid Synthesis: 2, 1
- Pyrimidine metabolism: 2, 1
- Fatty acid activation: 2, 2
- Fructose and mannose metabolism: 2, 1
- Energy Metabolism: 2, 0
- Central Metabolism: 2, 2
- Glucan Metabolism: 2, 2
- Glyoxylate Metabolism: 2, 2
- Glycine, serine, alanine, and threonine metabolism: 2, 2
- Biomass and maintenance functions: 2, 2
- Amino Acid Metabolism: 2, 4
- Fatty Acid Metabolism: 2, 0
- Pentose and glucuronate interconversions: 2, 1
- Benzoate degradation: 1, 1
- Aminosugars metabolism: 1, 1
- Carbohydrate Metabolism: 1, 1
- Pyruvate Met: 1, 1
- Transport of unknown mechanism: 1, 0
- Coenzymes and prosthetic groups: 1, 1
- Purine metabolism (De novo): 1, 2
- Redox Metabolism: 1, 2
- Alternate Carbon and Nitrogen source, Amines and Polyamines Metabolism: 1, 0
- Cellulose Metabolism: 1, 0
- Other function: 1, 1
- Nucleotides: 1, 0
- Purine metabolism: 1, 0
- Phenylacetyl-CoA pathway: 1, 0
- Pyrimidine catabolism: 1, 1
- Glyoxylate and dicarboxylate metabolism: 1, 1
- Calvin cycle/Pentose phosphate pathway: 1, 0
- Glutathione metabolism: 1, 1
- Laminarine Metabolism: 1, 2
- Inositol phosphate metabolism: 1, 1
- Sulfur metabolism: 1, 0
- NAD Metabolism: 1, 1
- Nicotinate and nicotinamide metabolism: 1, 1
- Other: 1, 0
- Folate biosynthesis: 1, 0
- TCA cycle: 1, 1
- Phenylalanine metabolism: 1, 0
- Respiration: 1, 1
- CoA Biosynthesis: 1, 0
- Nucleotides and nucleic acids: 1, 1
- Starch metabolism: 1, 1
- Raffinose Metabolism: 1, 1
- Alternate Carbon source: 1, 1
- Glycogen and sucrose metabolism: 1, 0
- Alanine, aspartate and glutamate metabolism: 1, 1
- Lipopolysaccharide biosynthesis: 1, 1
- Cofactor and Prosthetic Group Metabolism: 1, 2
- Tryptophan metabolism: 1, 2
- Transport, ABC system: 1, 5

Biomass reaction Biomass reaction: 0.000215957 10-Formyltetrahydrofolate + 0.497466 L-Alanine + 0.000215957 S-Adenosyl-L-methionine + 0.286451 L-Arginine + 0.233442 L-Asparagine + 0.233442 L-Aspartate + 52.4155 ATP + 0.00504062 Calcium + 0.00504062 Chloride + 0.000557809 Coenzyme A + 9.68419e-05 Co2+ + 0.129292 CTP + 0.000686609 Cu2+ + 0.0886878 L-Cysteine + 0.0253397 DATP + 0.0261638 DCTP + 0.0261638 DGTP + 0.0253397 DTTP + 0.000215957 Flavin adenine dinucleotide oxidized + 0.00650293 Fe2+ + 0.00756142 Fe3+ + 0.254849 L-Glutamine + 0.254849 L-Glutamate + 0.59329 Glycine + 0.208303 GTP + 47.0666 H2O + 0.0917461 L-Histidine + 0.281354 L-Isoleucine + 0.189029 Potassium + 0.436303 L-Leucine + 0.332324 L-Lysine + 0.148832 L-Methionine + 0.00840103 Magnesium + 0.000215957 5,10-Methylenetetrahydrofolate + 0.000669178 Mn2+ + 9.68419e-05 Menaquinol 8 + 0.00177318 Nicotinamide adenine dinucleotide + 0.000432883 Nicotinamide adenine dinucleotide phosphate + 0.179414 L-Phenylalanine + 0.214074 L-Proline + 0.000215957 Pyridoxal 5'-phosphate + 0.000215957 Riboflavin + 0.208977 L-Serine + 0.004201 Sulfate + 0.000215957 5,6,7,8-Tetrahydrofolate + 0.000215957 Thiamine diphosphate + 0.245675 L-Threonine + 0.0550478 L-Tryptophan + 0.133541 L-Tyrosine + 0.0968419 Undecaprenyl-diphospho-N-acetylmuramoyl-(N-acetylglucosamine)-L-ala-D-glu-meso-2,6-diaminopimeloyl-D-ala-D-ala + 0.139553 UTP + 0.409798 L-Valine + 0.000330231 Zinc => 52.2462 ADP + 52.2462 H+ + 52.242 Phosphate + 0.749462 Diphosphate